A KEGG organism pathway
Organism: Opisthorchis viverrini (Southeast Asian liver fluke) (Eukaryotes > Animals > other Protostomes > Flatworms)
Genes are placed on KEGG's reference pathway by orthology. The organism may not use every step.
Only part of this genome's gene assignments is listed here.

Reaction sequence 1:
1. sn-Glycerol 3-phosphate => 1-Acyl-sn-glycerol 3-phosphate. sn-Glycerol 3-phosphate + Acyl-CoA <=> 1-Acyl-sn-glycerol 3-phosphate + CoA (R00851, EC 2.3.1.15). Catalysed by glycerol-3-phosphate O-acyltransferase 3/4: T265_02153.
2. 1-Acyl-sn-glycerol 3-phosphate => Phosphatidate. Phosphatidate + CoA <=> 1-Acyl-sn-glycerol 3-phosphate + Acyl-CoA (R02241, EC 2.3.1.51). Catalysed by lysophosphatidate acyltransferase: T265_07618; lysocardiolipin and lysophospholipid acyltransferase: T265_13251; lysophospholipid acyltransferase 1/2: T265_06718, T265_11912; lysophosphatidiate acyltransferase: T265_08004.
3. Phosphatidate => 1,2-Diacyl-sn-glycerol. Phosphatidate + H2O <=> 1,2-Diacyl-sn-glycerol + Orthophosphate (R02239, EC 3.1.3.4). Catalysed by phospholipid phosphatase: T265_05264, T265_06264, T265_08222, T265_10918; phosphatidate phosphatase LPIN: T265_01757, T265_08024.
4. 1,2-Diacyl-sn-glycerol => Triacylglycerol. Triacylglycerol + CoA <=> 1,2-Diacyl-sn-glycerol + Acyl-CoA (R02251, EC 2.3.1.20). Catalysed by diacylglycerol O-acyltransferase 1: T265_00228.

Reaction sequence 2 (genes listed for only part of it):
1. Triacylglycerol => 1,2-Diacyl-sn-glycerol. Triacylglycerol + H2O <=> 1,2-Diacyl-sn-glycerol + Fatty acid (R02250, EC 3.1.1.3). Catalysed by patatin-like phospholipase domain-containing protein 2: T265_08820.
2. 1,2-Diacyl-sn-glycerol => 1-Acylglycerol. 1,2-Diacyl-sn-glycerol + H2O <=> 1-Acylglycerol + Fatty acid (R02687, EC 3.1.1.3). Catalysed by patatin-like phospholipase domain-containing protein 2: T265_08820.
3. 1-Acylglycerol => Glycerol. Reaction R01351.

Further reactions:
* Glycerol => sn-Glycerol 3-phosphate. ATP + Glycerol <=> ADP + sn-Glycerol 3-phosphate (R00847, EC 2.7.1.30). Catalysed by glycerol kinase: T265_02631.
* 1,2-Diacyl-sn-glycerol => Phosphatidate. ATP + 1,2-Diacyl-sn-glycerol <=> ADP + Phosphatidate (R02240, EC 2.7.1.107). Catalysed by diacylglycerol kinase (ATP): T265_01519, T265_13894, T265_14270.
* D-Glyceraldehyde <=> D-Glycerate. D-Glyceraldehyde + NAD+ + H2O <=> D-Glycerate + NADH + H+ (R01752, EC 1.2.1.3). Catalysed by aldehyde dehydrogenase (NAD+): T265_11661, T265_13487, T265_14294; aldehyde dehydrogenase family 9 member A1: T265_08551.
* D-Glycerate => 2-Phospho-D-glycerate. D-Glycerate + ATP <=> 2-Phospho-D-glycerate + ADP (R08572, EC 2.7.1.165). Catalysed by glycerate 2-kinase: T265_07855.
* Glycerol <=> D-Glyceraldehyde. Glycerol + NADP+ <=> D-Glyceraldehyde + NADPH + H+ (R01041, EC 1.1.1.2). Catalysed by alcohol dehydrogenase (NADP+): T265_12895.

Name of this pathway: Glycerolipid metabolism - Opisthorchis viverrini (Southeast Asian liver fluke)
KEGG pathway ovi00561
Class: Metabolism > Lipid metabolism

Modules complete in this genome:
* Triacylglycerol biosynthesis (M00089)
